Central Metabolism in Aequorivita sublithincola DSM 14238
Subsystem of EMBL GEMs Aequorivita sublithincola DSM 14238, a genome-scale metabolic model of Aequorivita sublithincola DSM 14238. It holds 3 reactions and 6 genes.
The model file names no subsystems; reactions are grouped by the subsystem or pathway that their identifiers have in BiGG, VMH, KEGG or MetaCyc, so a group may be only a fragment of its pathway.

1. Inositol 2-dehydrogenase, EC 1.1.1.18
   Myo-Inositol + NAD+ -> H+ + NADH + 2-Inosose  (cytosol)
   Genes: WP_014781953.1

2. 3-oxoacid CoA-transferase (Succinyl-CoA: acetoacetate), EC 2.8.3.5
   Acetoacetate + Succinyl-CoA -> Acetoacetyl-CoA + Succinate  (cytosol)
   Genes: WP_014782077.1 or WP_014782078.1 or (WP_014782077.1 and WP_014782078.1)

3. Fumarate reductase / succinate dehydrogenase (irreversible) (periplasmic, membrane potential dissipating)
   Menaquinone 8 [cytosol] + Succinate [cytosol] + 2 H+ [periplasm] -> Fumarate [cytosol] + 2 H+ [cytosol] + Menaquinol 8 [cytosol]
   Genes: WP_014782206.1 and WP_014782207.1 and WP_014782208.1